Organism: Solanum tuberosum
Source: MapMan bin assignment (PLAZA 5.0)

Genes assigned to this bin (1):
- LOC102601299 (photosystem II repair protein PSB27-H1, chloroplastic)

MapMan bin: Photosynthesis > photophosphorylation > photosystem II > assembly > regulatory protein (Psb27)
Identifier: 1.1.1.3.8
Parent bin: Photosynthesis > photophosphorylation > photosystem II > assembly
